Nonribosomal peptide structures - Elizabethkingia ursingii
KEGG pathway ego01054
Organism: Elizabethkingia ursingii (Prokaryotes > Bacteria > Bacteroidota > Elizabethkingia)
Projected from a reference pathway through KEGG orthologs, so not all of it need apply to this organism.
Class: Metabolism > Metabolism of terpenoids and polyketides

Genes:
BBD34_12655: aspartate racemase [K01779; EC 5.1.1.13]
